Clusters of the STRING functional association network
Organism: Thermococcus paralvinellae

Mixed, incl. glutaminyl-tRNA synthase (glutamine-hydrolyzing) activity, and rRNA (adenine) methyltransferase activity: TES1_RS02355, rsmA, TES1_RS02365, pus10, TES1_RS02385, gatD, gatE, TES1_RS02400, TES1_RS02405, trmY
glutaminyl-tRNA synthase (glutamine-hydrolyzing) activity, and Winged helix DNA-binding domain superfamily: TES1_RS02385, gatD, gatE, TES1_RS02400, TES1_RS02405
Mixed, incl. rRNA (adenine) methyltransferase activity, and Radical SAM, alpha/beta horseshoe: TES1_RS02355, rsmA, TES1_RS02365, pus10, trmY
Purine metabolism, and Pyrimidine metabolism: TES1_RS00080, TES1_RS00235, TES1_RS00415, thyX, cmk, dcd, tmk, TES1_RS01810, cyaB, thiL, adk, TES1_RS03295, surE, mptA, tdk, pyrG, TES1_RS05010, TES1_RS05470, pyrH, purB, purA, ndk, upp, TES1_RS09225, TES1_RS09495, TES1_RS09765, TES1_RS09770, guaAA, guaAB, purC, ribH, ribA, TES1_RS10410, ribD, guaB, TES1_RS10440, TES1_RS10445, TES1_RS10450
Purine metabolism, and Pyrimidine metabolism: TES1_RS00080, TES1_RS00235, TES1_RS00415, thyX, dcd, tmk, TES1_RS01810, cyaB, thiL, adk, TES1_RS03295, surE, mptA, tdk, pyrG, TES1_RS05010, TES1_RS05470, pyrH, purB, purA, ndk, upp, TES1_RS09225, TES1_RS09495, guaAA, guaAB, purC, guaB, TES1_RS10440, TES1_RS10445, TES1_RS10450
Nucleoside monophosphate metabolic process, and Peptidase C26: TES1_RS00080, thyX, dcd, tmk, TES1_RS01810, surE, tdk, pyrG, TES1_RS05470, pyrH, purB, purA, upp, TES1_RS09225, TES1_RS09495, guaAA, guaAB, purC, guaB
Purine biosynthesis, and Phosphoribosyl transferase domain: TES1_RS01810, surE, pyrH, purB, purA, upp, TES1_RS09225, TES1_RS09495, guaAA, guaAB, purC, guaB
GMP biosynthesis, and Nucleoside triphosphate catabolic process: surE, TES1_RS09495, guaAA, guaAB, guaB
DNA synthesis, and dTTP metabolic process: TES1_RS00080, thyX, tmk, tdk, TES1_RS05470
Thiamine metabolism, and CYTH domain: TES1_RS00235, TES1_RS00415, cyaB, thiL, adk, TES1_RS03295, mptA, TES1_RS05010, ndk, TES1_RS10440, TES1_RS10445, TES1_RS10450
Nucleoside-triphosphatase, THEP1 type, and Adenylate kinase activity: TES1_RS00415, adk, TES1_RS03295, TES1_RS05010, ndk
CYTH domain, and GTP cyclohydrolase activity: cyaB, mptA, TES1_RS10440, TES1_RS10445
Mixed, incl. tRNA 3-end processing, and TPR repeat: TES1_RS00610, TES1_RS00615, rnz, TES1_RS00625, TES1_RS00630, TES1_RS00635
Oxidative phosphorylation, and Protein export membrane protein: TES1_RS08875, atpD, atpB, atpA, atpF, atpC, atpE, TES1_RS08910, TES1_RS08915, TES1_RS08920, secD, secF, ppa
ATP synthesis, and Proton-transporting V-type ATPase, V0 domain: atpD, atpB, atpA, atpF, atpC, atpE, TES1_RS08910, TES1_RS08915
Mixed, incl. AAA domain, and Acyltransferase: TES1_RS05920, TES1_RS05925, minD, TES1_RS05935, TES1_RS10725, TES1_RS05950, TES1_RS05955, kae1
Mixed, incl. TGS-like, and Phosphotransferase activity, for other substituted phosphate groups: TES1_RS05560, TES1_RS05565, pfpI, TES1_RS05575, TES1_RS11050, TES1_RS05585
Mixed, incl. Pantothenate and CoA biosynthesis, and Aminotransferase class-III: TES1_RS00195, TES1_RS00200, rqcH, coaBC, panB, TES1_RS04970, TES1_RS04975, TES1_RS04980, TES1_RS04985, tiaS, TES1_RS06860, TES1_RS07270, TES1_1426, TES1_RS07910, TES1_RS07920, TES1_RS08030, TES1_RS08185, TES1_RS08995, TES1_RS09055, coaD, mfnA, TES1_RS09990, TES1_RS10290
Pantothenate and CoA biosynthesis, and Aminotransferase class-III: coaBC, panB, TES1_RS06860, TES1_RS07270, TES1_1426, TES1_RS07910, TES1_RS07920, TES1_RS08030, TES1_RS08185, TES1_RS08995, TES1_RS09055, coaD, mfnA, TES1_RS09990, TES1_RS10290
beta-Alanine metabolism, and Pantothenate metabolic process: coaBC, panB, TES1_RS06860, TES1_RS07270, TES1_RS08030, TES1_RS08185, TES1_RS08995, TES1_RS09055, mfnA, TES1_RS09990
beta-Alanine metabolism: TES1_RS06860, TES1_RS08030, TES1_RS08995, TES1_RS09055, mfnA
Coenzyme A biosynthetic process: coaBC, panB, TES1_RS07270, TES1_RS08185, TES1_RS09990
Coenzyme A biosynthesis, and RNA binding: TES1_1426, TES1_RS07910, TES1_RS07920, coaD, TES1_RS10290
Mixed, incl. Response to radiation, and Ribosomal large subunit binding: rqcH, TES1_RS04970, TES1_RS04975, TES1_RS04980, TES1_RS04985, tiaS
Mixed, incl. Glycosyltransferase activity, and Helix_turn_helix, Arsenical Resistance Operon Repressor: TES1_RS00220, TES1_RS00225, TES1_RS00390, TES1_RS00815, TES1_RS01510, TES1_RS01735, TES1_RS01740, TES1_RS02710, TES1_RS02755, TES1_RS03075, TES1_RS03080, TES1_RS03100, TES1_RS03445, phr, TES1_RS03875, trmBL2, TES1_RS04660, TES1_RS04665, TES1_RS04670, TES1_RS04675, TES1_RS04680, mutS2, TES1_RS05055, relB, TES1_RS05410, TES1_RS05420, TES1_RS05825, TES1_RS05885, smc, TES1_RS05895, TES1_RS05915, TES1_RS06115, TES1_RS06120, TES1_RS06125, TES1_RS07010, TES1_RS07980, TES1_RS08215, TES1_RS08350, arcS, TES1_RS09325, TES1_RS09480, TES1_RS09640, TES1_RS09645, TES1_RS09650, TES1_RS09670, TES1_RS09675, TES1_RS09795, TES1_1878, scpB, TES1_RS10435, TES1_RS10600
Mixed, incl. Glycosyltransferase activity, and Helix_turn_helix, Arsenical Resistance Operon Repressor: TES1_RS00390, TES1_RS00815, TES1_RS01510, TES1_RS01735, TES1_RS01740, TES1_RS02710, TES1_RS02755, TES1_RS03075, TES1_RS03080, TES1_RS03100, TES1_RS03445, phr, TES1_RS03875, trmBL2, TES1_RS04660, TES1_RS04665, TES1_RS04670, TES1_RS04675, TES1_RS04680, TES1_RS05410, TES1_RS05420, TES1_RS05825, TES1_RS06115, TES1_RS06120, TES1_RS06125, TES1_RS07010, TES1_RS07980, TES1_RS08215, TES1_RS08350, arcS, TES1_RS09325, TES1_RS09480, TES1_RS09640, TES1_RS09645, TES1_RS09650, TES1_RS09670, TES1_RS09675, TES1_RS09795, TES1_1878, TES1_RS10435, TES1_RS10600
Mostly uncharacterized, incl. Helix_turn_helix, Arsenical Resistance Operon Repressor, and Oligosaccharyl transferase activity: TES1_RS00390, TES1_RS00815, TES1_RS01510, TES1_RS01735, TES1_RS01740, TES1_RS02710, TES1_RS03075, TES1_RS03080, TES1_RS03100, TES1_RS03445, phr, trmBL2, TES1_RS05410, TES1_RS05420, TES1_RS05825, TES1_RS06115, TES1_RS06120, TES1_RS06125, TES1_RS07010, TES1_RS07980, TES1_RS08215, TES1_RS08350, arcS, TES1_RS09325, TES1_RS09480, TES1_RS09640, TES1_RS09645, TES1_RS09650, TES1_RS09670, TES1_RS09675, TES1_RS09795, TES1_1878, TES1_RS10435, TES1_RS10600
Mixed, incl. Helix_turn_helix, Arsenical Resistance Operon Repressor, and Oligosaccharyl transferase activity: TES1_RS00815, TES1_RS01510, TES1_RS01735, TES1_RS01740, TES1_RS02710, TES1_RS03075, TES1_RS03080, TES1_RS03100, TES1_RS03445, phr, trmBL2, TES1_RS05410, TES1_RS05420, TES1_RS05825, TES1_RS06115, TES1_RS06120, TES1_RS06125, TES1_RS07010, TES1_RS07980, TES1_RS08215, arcS, TES1_RS09325, TES1_RS09480, TES1_RS09640, TES1_RS09645, TES1_RS09650, TES1_RS09795, TES1_RS10435, TES1_RS10600
Mostly uncharacterized, incl. Tetratricopeptide repeats, and Oligosaccharyl transferase activity: TES1_RS00815, TES1_RS01510, TES1_RS01735, TES1_RS01740, TES1_RS02710, TES1_RS03075, TES1_RS03080, TES1_RS03100, TES1_RS03445, phr, trmBL2, TES1_RS05410, TES1_RS05420, TES1_RS07010, TES1_RS07980, TES1_RS08215, arcS, TES1_RS09325, TES1_RS09480, TES1_RS09795, TES1_RS10435, TES1_RS10600
Mixed, incl. Tetratricopeptide repeats, and Oligosaccharyl transferase activity: TES1_RS00815, TES1_RS01510, TES1_RS02710, TES1_RS03075, TES1_RS03080, TES1_RS03100, TES1_RS03445, phr, trmBL2, TES1_RS07980, TES1_RS08215, arcS, TES1_RS09325, TES1_RS09480, TES1_RS10435, TES1_RS10600
Mixed, incl. Tetratricopeptide repeats, and Oligosaccharyl transferase activity: TES1_RS00815, TES1_RS01510, TES1_RS03100, trmBL2, TES1_RS08215, TES1_RS09480, TES1_RS10435, TES1_RS10600
Mixed, incl. ELP3/YhcC, and Stress response: TES1_RS03445, phr, TES1_RS07980, arcS, TES1_RS09325
Mixed, incl. SpoVT-AbrB domain, and Transmembrane secretion effector: TES1_RS01735, TES1_RS01740, TES1_RS05410, TES1_RS05420, TES1_RS07010, TES1_RS09795
Mixed, incl. SLOG cluster4, and Glutamine amidotransferase type 2 domain: TES1_RS00390, TES1_RS08350, TES1_RS09670, TES1_RS09675, TES1_1878
Response to iron ion, and MazG nucleotide pyrophosphohydrolase domain: TES1_RS04660, TES1_RS04665, TES1_RS04670, TES1_RS04675, TES1_RS04680
Chromosome segregation, and PHP domain: mutS2, TES1_RS05885, smc, TES1_RS05895, TES1_RS05915, scpB
Mixed, incl. Phospholipid metabolism, and Immunoglobulin-like fold: surR, TES1_RS03145, TES1_RS03150, TES1_RS03155, TES1_RS05760, TES1_RS09385, TES1_RS09390, TES1_RS09395, TES1_RS09400, TES1_RS09405, TES1_RS09410, TES1_RS09415, TES1_RS09420, carS, TES1_RS10230
Mixed, incl. Response to antibiotic, and Immunoglobulin-like fold: TES1_RS09385, TES1_RS09390, TES1_RS09395, TES1_RS09400, TES1_RS09405, TES1_RS09410
Phospholipid metabolism, and 4Fe-4S binding domain: surR, TES1_RS03145, TES1_RS03150, TES1_RS03155, TES1_RS05760, carS, TES1_RS10230
Mostly uncharacterized, incl. Chromosome, and NYN domain: hpkA, TES1_RS01490, TES1_RS01495, dacZ, hpkB, TES1_RS04135, TES1_RS04140, TES1_RS04630, TES1_RS05050, TES1_RS05640, TES1_RS05645, albA, TES1_RS05855, egsA, TES1_RS05865, TES1_RS06380, TES1_RS06595, TES1_RS06600, TES1_RS06605, pcm, TES1_RS10735, TES1_RS08580, TES1_RS08585, TES1_RS08590, TES1_RS08595, TES1_RS09110, TES1_RS09115, TES1_RS09120, TES1_RS09130, TES1_RS09195, TES1_RS09200, TES1_RS09205, enfR
